# Glycolysis / Gluconeogenesis - Scheffersomyces stipitis
KEGG pathway pic00010
Organism: Scheffersomyces stipitis (Eukaryotes > Fungi > Ascomycetes > Pichiomycetes)
Genes are placed on KEGG's reference pathway by orthology. The organism may not use every step.
Class: Metabolism > Carbohydrate metabolism

Glycolysis is the process of converting glucose into pyruvate and generating small amounts of ATP (energy) and NADH (reducing power). It is a central pathway that produces important precursor metabolites: six-carbon compounds of glucose-6P and fructose-6P and three-carbon compounds of glycerone-P, glyceraldehyde-3P, glycerate-3P, phosphoenolpyruvate, and pyruvate. Acetyl-CoA, another important precursor metabolite, is produced by oxidative decarboxylation of pyruvate. When the enzyme genes of this pathway are examined in completely sequenced genomes, the reaction steps of three-carbon compounds from glycerone-P to pyruvate form a conserved core module, which is found in almost all organisms and which sometimes contains operon structures in bacterial genomes. Gluconeogenesis is a synthesis pathway of glucose from noncarbohydrate precursors. It is essentially a reversal of glycolysis with minor variations of alternative paths.

## Glycolysis (Embden-Meyerhof pathway), glucose => pyruvate (module M00001, complete in this genome)
1) alpha-D-Glucose => alpha-D-Glucose 6-phosphate. ATP + alpha-D-Glucose <=> ADP + alpha-D-Glucose 6-phosphate (R01786, EC 2.7.1.1). Catalysed by hexokinase: NAG5 (PICST_32526), GLK1 (PICST_73701), HXK1 (PICST_85453).
2) alpha-D-Glucose 6-phosphate <=> D-Fructose 6-phosphate (R13199, EC 5.3.1.9). Catalysed by glucose-6-phosphate isomerase: PGI1 (PICST_84923).
3) D-Fructose 6-phosphate => D-Fructose 1,6-bisphosphate. ATP + D-Fructose 6-phosphate <=> ADP + D-Fructose 1,6-bisphosphate (R00756, EC 2.7.1.11). Catalysed by 6-phosphofructokinase 1: PFK2 (PICST_66973), PFK1 (PICST_70563).
4) D-Fructose 1,6-bisphosphate <=> Glycerone phosphate + D-Glyceraldehyde 3-phosphate (R01068, EC 4.1.2.13). Catalysed by fructose-bisphosphate aldolase, class II: FBA1 (PICST_85951).
5) Glycerone phosphate <=> D-Glyceraldehyde 3-phosphate. D-Glyceraldehyde 3-phosphate <=> Glycerone phosphate (R01015, EC 5.3.1.1). Catalysed by triosephosphate isomerase (TIM): TPI1 (PICST_91105).
6) D-Glyceraldehyde 3-phosphate <=> 3-Phospho-D-glyceroyl phosphate. D-Glyceraldehyde 3-phosphate + Orthophosphate + NAD+ <=> 3-Phospho-D-glyceroyl phosphate + NADH + H+ (R01061, EC 1.2.1.12). Catalysed by glyceraldehyde 3-phosphate dehydrogenase (phosphorylating): TDH3 (PICST_76518), TDH2 (PICST_85794), TDH1 (PICST_87252).
7) 3-Phospho-D-glyceroyl phosphate <=> 3-Phospho-D-glycerate. ATP + 3-Phospho-D-glycerate <=> ADP + 3-Phospho-D-glyceroyl phosphate (R01512, EC 2.7.2.3). Catalysed by phosphoglycerate kinase: PGK1 (PICST_78267).
8) 3-Phospho-D-glycerate <=> 2-Phospho-D-glycerate. 2-Phospho-D-glycerate <=> 3-Phospho-D-glycerate (R01518, EC 5.4.2.11). Catalysed by 2,3-bisphosphoglycerate-dependent phosphoglycerate mutase: GPM1.2 (PICST_48292), GPM1.1 (PICST_70394).
9) 2-Phospho-D-glycerate <=> Phosphoenolpyruvate. 2-Phospho-D-glycerate <=> Phosphoenolpyruvate + H2O (R00658, EC 4.2.1.11). Catalysed by enolase 1/2/3: ENO1 (PICST_70720).
10) Phosphoenolpyruvate => Pyruvate. ATP + Pyruvate <=> ADP + Phosphoenolpyruvate (R00200, EC 2.7.1.40). Catalysed by pyruvate kinase: PYK1 (PICST_83166).

## Gluconeogenesis, oxaloacetate => fructose-6P (module M00003, complete in this genome)
1) Oxaloacetate => Phosphoenolpyruvate. ATP + Oxaloacetate <=> ADP + Phosphoenolpyruvate + CO2 (R00341, EC 4.1.1.49). Catalysed by phosphoenolpyruvate carboxykinase (ATP): PCK1 (PICST_71471).
2) Phosphoenolpyruvate <=> 2-Phospho-D-glycerate. Reaction R00658 (ENO1), as in step 9 of module M00001.
3) 2-Phospho-D-glycerate <=> 3-Phospho-D-glycerate. Reaction R01518 (GPM1.2, GPM1.1), as in step 8 of module M00001.
4) 3-Phospho-D-glycerate <=> 3-Phospho-D-glyceroyl phosphate. Reaction R01512 (PGK1), as in step 7 of module M00001.
5) 3-Phospho-D-glyceroyl phosphate <=> D-Glyceraldehyde 3-phosphate. Reaction R01061 (TDH3, TDH2, TDH1), as in step 6 of module M00001.
6) D-Glyceraldehyde 3-phosphate <=> Glycerone phosphate. Reaction R01015 (TPI1), as in step 5 of module M00001.
7) Glycerone phosphate + D-Glyceraldehyde 3-phosphate <=> D-Fructose 1,6-bisphosphate. Reaction R01068 (FBA1), as in step 4 of module M00001.
8) D-Fructose 1,6-bisphosphate => D-Fructose 6-phosphate. D-Fructose 1,6-bisphosphate + H2O <=> D-Fructose 6-phosphate + Orthophosphate (R00762, EC 3.1.3.11). Catalysed by fructose-1,6-bisphosphatase I: FBP1 (PICST_51462).

## Pyruvate oxidation, pyruvate => acetyl-CoA (module M00307, complete in this genome)
1) Pyruvate + Thiamin diphosphate => 2-(alpha-Hydroxyethyl)thiamine diphosphate. Pyruvate + Thiamin diphosphate <=> 2-(alpha-Hydroxyethyl)thiamine diphosphate + CO2 (R00014, EC 1.2.4.1, 4.1.1.1). Catalysed by pyruvate dehydrogenase E1 component subunit alpha: PDA1 (PICST_80322); pyruvate dehydrogenase E1 component subunit beta: PDB1 (PICST_68238); pyruvate decarboxylase: PDC1 (PICST_64926), PDC2 (PICST_86443).
2) 2-(alpha-Hydroxyethyl)thiamine diphosphate + Enzyme N6-(lipoyl)lysine <=> [Dihydrolipoyllysine-residue acetyltransferase] S-acetyldihydrolipoyllysine + Thiamin diphosphate (R03270, EC 1.2.4.1). Catalysed by pyruvate dehydrogenase E1 component subunit alpha: PDA1; pyruvate dehydrogenase E1 component subunit beta: PDB1.
3) [Dihydrolipoyllysine-residue acetyltransferase] S-acetyldihydrolipoyllysine <=> Acetyl-CoA + Enzyme N6-(dihydrolipoyl)lysine. Acetyl-CoA + Enzyme N6-(dihydrolipoyl)lysine <=> CoA + [Dihydrolipoyllysine-residue acetyltransferase] S-acetyldihydrolipoyllysine (R02569, EC 2.3.1.12). Catalysed by pyruvate dehydrogenase E2 component (dihydrolipoyllysine-residue acetyltransferase): LAT1 (PICST_82614).
* Alternative to steps 1-3: Pyruvate => Acetyl-CoA. Pyruvate + CoA + NAD+ <=> Acetyl-CoA + CO2 + NADH + H+ (R00209, EC 1.2.1.104). Catalysed by pyruvate dehydrogenase E1 component subunit alpha: PDA1; pyruvate dehydrogenase E1 component subunit beta: PDB1; dihydrolipoyl dehydrogenase: LPD1 (PICST_36951); pyruvate dehydrogenase E2 component (dihydrolipoyllysine-residue acetyltransferase): LAT1.
4) Enzyme N6-(dihydrolipoyl)lysine <=> Enzyme N6-(lipoyl)lysine. Enzyme N6-(dihydrolipoyl)lysine + NAD+ <=> Enzyme N6-(lipoyl)lysine + NADH + H+ (R07618, EC 1.8.1.4). Catalysed by dihydrolipoyl dehydrogenase: LPD1.

## Further reactions
* alpha-D-Glucose <=> beta-D-Glucose (R01602, EC 5.1.3.3). Catalysed by aldose 1-epimerase: GAL10 (PICST_76750).
* beta-D-Glucose => beta-D-Glucose 6-phosphate. ATP + beta-D-Glucose <=> ADP + beta-D-Glucose 6-phosphate (R01600, EC 2.7.1.1). Catalysed by hexokinase: NAG5, GLK1, HXK1.
* alpha-D-Glucose 6-phosphate <=> beta-D-Glucose 6-phosphate (R02739, EC 5.1.3.15, 5.3.1.9). Catalysed by glucose-6-phosphate 1-epimerase: PICST_85423; glucose-6-phosphate isomerase: PGI1.
* alpha-D-Glucose 6-phosphate <=> beta-D-Fructose 6-phosphate (R02740, EC 5.3.1.9). Catalysed by glucose-6-phosphate isomerase: PGI1.
* Acetate => Acetyl-CoA. ATP + Acetate + CoA <=> AMP + Diphosphate + Acetyl-CoA (R00235, EC 6.2.1.1). Catalysed by acetyl-CoA synthetase: ACS2 (PICST_79135), ACS1 (PICST_89873).
* 2-(alpha-Hydroxyethyl)thiamine diphosphate => Acetaldehyde. Acetaldehyde + Thiamin diphosphate <=> 2-(alpha-Hydroxyethyl)thiamine diphosphate (R00755, EC 4.1.1.1). Catalysed by pyruvate decarboxylase: PDC1, PDC2.
* Acetaldehyde <=> Acetate. Acetaldehyde + NAD+ + H2O <=> Acetate + NADH + H+ (R00710, EC 1.2.1.3). Catalysed by aldehyde dehydrogenase (NAD+): ALD7 (PICST_28221), ALD5 (PICST_29563), ALD2 (PICST_63844).
* Ethanol <=> Acetaldehyde. Ethanol + NADP+ <=> Acetaldehyde + NADPH + H+ (R00746, EC 1.1.1.2). Catalysed by alcohol dehydrogenase (NADP+): ADH4 (PICST_29079), ADH5 (PICST_31312), ADH6 (PICST_34588), ADH7 (PICST_45137), ADH3 (PICST_88760).
* Ethanol <=> Acetaldehyde. Ethanol + NAD+ <=> Acetaldehyde + NADH + H+ (R00754, EC 1.1.1.1). Catalysed by S-(hydroxymethyl)glutathione dehydrogenase / alcohol dehydrogenase: FDH1 (PICST_29252); alcohol dehydrogenase, propanol-preferring: ADH2 (PICST_27980), SAD1 (PICST_59150), SAD2 (PICST_67803), ADH1 (PICST_68558).
* D-Glucose 1-phosphate <=> alpha-D-Glucose 6-phosphate (R00959, EC 5.4.2.2). Catalysed by phosphoglucomutase: PGM2 (PICST_77218), PGM3 (PICST_91072).

## Modules complete in this genome
* Glycolysis, core module involving three-carbon compounds (M00002)
* Gluconeogenesis, oxaloacetate => fructose-6P (M00003)
* Glycolysis (Embden-Meyerhof pathway), glucose => pyruvate (M00001)
* Pyruvate oxidation, pyruvate => acetyl-CoA (M00307)
